LPS lipid A biosynthesis in Paracoccus limosus

Class: Bacterial outer membrane biogenesis. Proteins placed by automatic annotation (unreviewed entries).

Member: glucosamine-1-phosphate N-acetyltransferase (EC 2.3.1.157); UDP-N-acetylglucosamine diphosphorylase (EC 2.7.7.23). Genes: glmU (GL279_09395, A0A844H478)
  alpha-D-glucosamine 1-phosphate + acetyl-CoA = N-acetyl-alpha-D-glucosamine 1-phosphate + CoA + H(+) [RHEA:13725]
  N-acetyl-alpha-D-glucosamine 1-phosphate + UTP + H(+) = UDP-N-acetyl-alpha-D-glucosamine + diphosphate [RHEA:13509]
Member: UDP-3-O-(3-hydroxymyristoyl)glucosamine N-acyltransferase (EC 2.3.1.191). Genes: lpxD (GL279_11450, A0A844H9Q0)
  a UDP-3-O-[(3R)-3-hydroxyacyl]-alpha-D-glucosamine + a (3R)-hydroxyacyl-[ACP] = a UDP-2-N,3-O-bis[(3R)-3-hydroxyacyl]-alpha-D-glucosamine + holo-[ACP] + H(+) [RHEA:53836]
